Regulon: ORGLA12G0138000 targets
Species: Oryza glaberrima
Database: PlantRegMap
Method: promoter motif matches that lie in conserved elements or pass the FunTFBS conservation filter

Targets with a functional binding site (FunTFBS) (121):
EPlOGLG00000001016, EPlOGLG00000001137, EPlOGLG00000001521, EPlOGLG00000002744, EPlOGLG00000002859, EPlOGLG00000002970, EPlOGLG00000003005, EPlOGLG00000004496, EPlOGLG00000004886, EPlOGLG00000005133, EPlOGLG00000005190, EPlOGLG00000005589, EPlOGLG00000005872, EPlOGLG00000006616, EPlOGLG00000008345, EPlOGLG00000008901, EPlOGLG00000013197, EPlOGLG00000014609, EPlOGLG00000015216, EPlOGLG00000015540, EPlOGLG00000015916, EPlOGLG00000016574, EPlOGLG00000016905, EPlOGLG00000017347, EPlOGLG00000017837,
EPlOGLG00000017907, EPlOGLG00000018983, EPlOGLG00000019665, EPlOGLG00000021110, EPlOGLG00000022733, EPlOGLG00000024912, EPlOGLG00000031021, EPlOGLG00000032475, EPlOGLG00000032536, EPlOGLG00000032667, EPlOGLG00000034969, EPlOGLG00000035557, EPlOGLG00000035868, EPlOGLG00000037358, EPlOGLG00000038176, EPlOGLG00000038904, EPlOGLG00000040637, EPlOGLG00000040965, ORGLA01G0062000, ORGLA01G0090600, ORGLA01G0134900, ORGLA01G0139200, ORGLA01G0194900, ORGLA01G0239800, ORGLA01G0314000,
ORGLA01G0342700, ORGLA01G0386800, ORGLA01G0399000, ORGLA02G0073700, ORGLA02G0082500, ORGLA02G0101900, ORGLA02G0129000, ORGLA02G0136300, ORGLA02G0155800, ORGLA02G0180300, ORGLA02G0242100, ORGLA02G0242200, ORGLA02G0246800, ORGLA02G0250500, ORGLA02G0315000, ORGLA02G0315100, ORGLA02G0324800, ORGLA02G0336300, ORGLA02G0343600, ORGLA03G0044300, ORGLA03G0051400, ORGLA03G0064000, ORGLA03G0130900, ORGLA03G0154200, ORGLA03G0356600,
ORGLA03G0380900, ORGLA04G0036100, ORGLA04G0109700, ORGLA04G0133400, ORGLA04G0156400, ORGLA04G0184500, ORGLA05G0029200, ORGLA05G0039800, ORGLA05G0044400, ORGLA05G0091200, ORGLA05G0161300, ORGLA05G0182700, ORGLA06G0056600, ORGLA06G0071200, ORGLA06G0122400, ORGLA06G0210300, ORGLA06G0276200, ORGLA06G0282000, ORGLA07G0036000, ORGLA07G0037500, ORGLA07G0037600, ORGLA07G0048000, ORGLA07G0059800, ORGLA07G0093300, ORGLA07G0165600,
ORGLA07G0179400, ORGLA07G0195600, ORGLA07G0222500, ORGLA07G0227800, ORGLA08G0043100, ORGLA08G0123400, ORGLA09G0028600, ORGLA09G0098000, ORGLA09G0108600, ORGLA09G0124900, ORGLA10G0025100, ORGLA10G0077900, ORGLA10G0102000, ORGLA10G0107500, ORGLA10G0144200, ORGLA11G0054000, ORGLA11G0153600, ORGLA12G0034500, ORGLA12G0142200, ORGLA12G0164800, ORGLA12G0171700

Targets with a motif in a conserved element (291):
EPlOGLG00000001134, EPlOGLG00000001169, EPlOGLG00000001348, EPlOGLG00000001808, EPlOGLG00000002020, EPlOGLG00000002787, EPlOGLG00000003114, EPlOGLG00000003585, EPlOGLG00000004005, EPlOGLG00000004348, EPlOGLG00000004389, EPlOGLG00000004846, EPlOGLG00000004914, EPlOGLG00000005885, EPlOGLG00000005908, EPlOGLG00000006086, EPlOGLG00000006943, EPlOGLG00000006988, EPlOGLG00000007207, EPlOGLG00000007433, EPlOGLG00000007541, EPlOGLG00000008916, EPlOGLG00000010597, EPlOGLG00000010875, EPlOGLG00000011100,
EPlOGLG00000011138, EPlOGLG00000011417, EPlOGLG00000012181, EPlOGLG00000012797, EPlOGLG00000012909, EPlOGLG00000013519, EPlOGLG00000013637, EPlOGLG00000013715, EPlOGLG00000014395, EPlOGLG00000015364, EPlOGLG00000015567, EPlOGLG00000015809, EPlOGLG00000015853, EPlOGLG00000016208, EPlOGLG00000016443, EPlOGLG00000016884, EPlOGLG00000016959, EPlOGLG00000017175, EPlOGLG00000017537, EPlOGLG00000018785, EPlOGLG00000020119, EPlOGLG00000020208, EPlOGLG00000020416, EPlOGLG00000020786, EPlOGLG00000021097,
EPlOGLG00000021774, EPlOGLG00000021926, EPlOGLG00000021986, EPlOGLG00000022026, EPlOGLG00000024172, EPlOGLG00000024583, EPlOGLG00000025322, EPlOGLG00000025374, EPlOGLG00000026078, EPlOGLG00000026739, EPlOGLG00000027421, EPlOGLG00000027467, EPlOGLG00000028362, EPlOGLG00000028969, EPlOGLG00000029111, EPlOGLG00000029222, EPlOGLG00000031495, EPlOGLG00000033297, EPlOGLG00000034761, EPlOGLG00000034974, EPlOGLG00000035359, EPlOGLG00000035762, EPlOGLG00000036247, EPlOGLG00000036336, EPlOGLG00000036540,
EPlOGLG00000036800, EPlOGLG00000037841, EPlOGLG00000038935, EPlOGLG00000039044, EPlOGLG00000040173, EPlOGLG00000040399, EPlOGLG00000040536, EPlOGLG00000040599, EPlOGLG00000040973, EPlOGLG00000040988, EPlOGLG00000041179, ORGLA01G0029800, ORGLA01G0030100, ORGLA01G0030300, ORGLA01G0043900, ORGLA01G0049900, ORGLA01G0057300, ORGLA01G0089700, ORGLA01G0117300, ORGLA01G0151900, ORGLA01G0158500, ORGLA01G0171100, ORGLA01G0176400, ORGLA01G0205000, ORGLA01G0225700,
ORGLA01G0236000, ORGLA01G0236400, ORGLA01G0236500, ORGLA01G0239600, ORGLA01G0246300, ORGLA01G0248300, ORGLA01G0251200, ORGLA01G0251300, ORGLA01G0262700, ORGLA01G0262800, ORGLA01G0281400, ORGLA01G0302000, ORGLA01G0302200, ORGLA01G0305700, ORGLA01G0310000, ORGLA01G0310200, ORGLA01G0312900, ORGLA01G0324100, ORGLA01G0382300, ORGLA01G0412600, ORGLA02G0006000, ORGLA02G0029300, ORGLA02G0035800, ORGLA02G0054100, ORGLA02G0081300,
ORGLA02G0088400, ORGLA02G0112500, ORGLA02G0129800, ORGLA02G0167500, ORGLA02G0172400, ORGLA02G0188100, ORGLA02G0196200, ORGLA02G0231900, ORGLA02G0251600, ORGLA02G0277000, ORGLA02G0322500, ORGLA02G0356800, ORGLA03G0012800, ORGLA03G0013300, ORGLA03G0018600, ORGLA03G0030100, ORGLA03G0039300, ORGLA03G0039400, ORGLA03G0053400, ORGLA03G0071100, ORGLA03G0122500, ORGLA03G0129000, ORGLA03G0129400, ORGLA03G0138600, ORGLA03G0140800,
ORGLA03G0142800, ORGLA03G0142900, ORGLA03G0146600, ORGLA03G0155900, ORGLA03G0162600, ORGLA03G0249400, ORGLA03G0257000, ORGLA03G0270200, ORGLA03G0280200, ORGLA03G0290600, ORGLA03G0303000, ORGLA03G0317500, ORGLA03G0317700, ORGLA03G0317800, ORGLA03G0335300, ORGLA03G0356800, ORGLA03G0365600, ORGLA03G0368100, ORGLA03G0368900, ORGLA03G0377700, ORGLA03G0381000, ORGLA03G0404900, ORGLA03G0408600, ORGLA03G0408800, ORGLA04G0014700,
ORGLA04G0058000, ORGLA04G0086300, ORGLA04G0100400, ORGLA04G0111000, ORGLA04G0112600, ORGLA04G0172100, ORGLA04G0174900, ORGLA04G0196800, ORGLA04G0206000, ORGLA04G0218500, ORGLA04G0219700, ORGLA04G0257600, ORGLA04G0278100, ORGLA05G0013000, ORGLA05G0013700, ORGLA05G0037000, ORGLA05G0041300, ORGLA05G0086200, ORGLA05G0107800, ORGLA05G0147500, ORGLA05G0166900, ORGLA05G0173700, ORGLA05G0193100, ORGLA05G0198200, ORGLA05G0205300,
ORGLA05G0233600, ORGLA06G0019300, ORGLA06G0021500, ORGLA06G0022700, ORGLA06G0037200, ORGLA06G0070600, ORGLA06G0075900, ORGLA06G0097200, ORGLA06G0111600, ORGLA06G0119300, ORGLA06G0140700, ORGLA06G0144800, ORGLA06G0151200, ORGLA06G0164000, ORGLA06G0173400, ORGLA06G0185400, ORGLA06G0211100, ORGLA06G0214300, ORGLA06G0272500, ORGLA06G0278900, ORGLA07G0011900, ORGLA07G0021200, ORGLA07G0027200, ORGLA07G0028400, ORGLA07G0043800,
ORGLA07G0045900, ORGLA07G0060100, ORGLA07G0142400, ORGLA07G0151400, ORGLA07G0162200, ORGLA07G0166600, ORGLA07G0175300, ORGLA07G0176100, ORGLA07G0180300, ORGLA07G0181600, ORGLA07G0189500, ORGLA07G0203800, ORGLA07G0204600, ORGLA07G0250800, ORGLA07G0253800, ORGLA07G0254700, ORGLA07G0254900, ORGLA07G0256600, ORGLA08G0018000, ORGLA08G0019200, ORGLA08G0026700, ORGLA08G0051200, ORGLA08G0120900, ORGLA08G0124300, ORGLA08G0165000,
ORGLA08G0176900, ORGLA08G0181500, ORGLA08G0181800, ORGLA08G0216100, ORGLA09G0010700, ORGLA09G0029100, ORGLA09G0057000, ORGLA09G0057300, ORGLA09G0071700, ORGLA09G0074400, ORGLA09G0081700, ORGLA09G0087100, ORGLA09G0150800, ORGLA09G0151900, ORGLA10G0050700, ORGLA10G0078400, ORGLA10G0121500, ORGLA10G0145200, ORGLA11G0001900, ORGLA11G0034500, ORGLA11G0070100, ORGLA11G0070500, ORGLA11G0108000, ORGLA11G0130000, ORGLA11G0135200,
ORGLA11G0160900, ORGLA11G0161000, ORGLA11G0162400, ORGLA11G0183600, ORGLA11G0206500, ORGLA11G0215600, ORGLA12G0062700, ORGLA12G0080000, ORGLA12G0090200, ORGLA12G0098900, ORGLA12G0106300, ORGLA12G0124400, ORGLA12G0128500, ORGLA12G0137500, ORGLA12G0167800, ORGLA12G0168500
